A KEGG organism pathway
Organism: Meiothermus taiwanensis (Prokaryotes > Bacteria > Deinococcota > Meiothermus)
Projected from a reference pathway through KEGG orthologs, so not all of it need apply to this organism.

Interactions and regulation (reference wiring, genes placed by orthology)
beta-Lactam antibiotics inhibits Mtai_v1c17610 [mrdA], ftsI and Mtai_v1c26500 [tolC]/Mtai_v1c26510 [tolC]/Mtai_v1c14740 [tolC].

Genes
Mtai_v1c24400: glycoside hydrolase [K01207; EC 3.2.1.52]
Mtai_v1c26500: outer membrane efflux protein [K12340]
Mtai_v1c26510: outer membrane efflux protein [K12340]
Mtai_v1c14740: outer membrane efflux protein [K12340]
Mtai_v1c17610: Peptidoglycan glycosyltransferase [K05515; EC 3.4.16.4]
ftsI (Mtai_v1c09880): cell division protein FtsI [K03587; EC 3.4.16.4]

The pathway described above: beta-Lactam resistance - Meiothermus taiwanensis
KEGG pathway mtai01501
Class: Human Diseases > Drug resistance: antimicrobial
